MapMan bin: Photosynthesis > photophosphorylation > photosystem II > LHC-II complex
Species: Ostreococcus lucimarinus
Database: MapMan bin assignment (Mercator4 X4, Ensembl Plants 39)
Identifier: 1.1.1.1
Parent bin: Photosynthesis > photophosphorylation > photosystem II
Child terms with annotated genes: Photosynthesis > photophosphorylation > photosystem II > LHC-II complex > LHCb4-type component (1); Photosynthesis > photophosphorylation > photosystem II > LHC-II complex > LHCq component (1)

Photosynthesis > photophosphorylation > photosystem II > LHC-II complex > LHCb4-type component (1):
- lhcb4 (possibly CP29, chlorophyll a/b binding)

Photosynthesis > photophosphorylation > photosystem II > LHC-II complex > LHCq component (1):
lhcq-like
